Type IV secretion system in Mixta gaviniae DSM 22758

Genome GCF_002953195.1 (Gammaproteobacteria); 1 of 18 orthologous groups present.

- VirB1, Type IV secretion system lytic transglycosylase VirB1 (COG6031): C2E15_RS19255 (WP_006785961.1, 211 aa)
Not found in this genome: VirB2 (COG3838), VirB3 (COG3702), VirB4 (COG3451), VirB5 (COG6032), VirB6 (COG3704), VirB7 (COG6033), VirB8 (COG3736), VirB9 (COG3504), VirB10 (COG2948), VirB11 (COG0630), VirD2 (COG3843), VirD4 (COG3505), VirJ (COG3946), TraF (COG4959), TrbD (COG5268), TrbF (COG3701), TrbL (COG3846)
